A KEGG organism pathway
Organism: Leptonychotes weddellii (Weddell seal) (Eukaryotes > Animals > Mammals > Carnivora)
Projected from a reference pathway through KEGG orthologs, so not all of it need apply to this organism.

Interactions and regulation (reference wiring, genes placed by orthology)
* Key: -> activation, -| inhibition, => induced expression, =| repressed expression, --- binding, -+- dissociation, ..> indirect effect, -/- lost interaction, ... state change.
* SHH -| PTCH1
* TP53 -/- CDKN1A; GADD45G/GADD45A/GADD45B; BAX; BAK1; DDB2; POLK
* SMO -> SUFU
* SUFU -/- GLI1/GLI3
* GLI1/GLI3 => BMP2/BMP4; HHIP; GLI1; PTCH1/PTCH2; WNT2B group (WNT2B, WNT2, WNT3, WNT3A, WNT4, WNT5A, WNT5B, WNT6, WNT7A, WNT7B, WNT8A, WNT8B, WNT9B, WNT10A, WNT10B, WNT11, WNT16, WNT1)
* WNT2B group -> FZD2 group (FZD2, FZD3, FZD4, FZD8, FZD5, FZD6, FZD1, FZD7, FZD9, FZD10)
* FZD2 group -> DVL1/DVL3/DVL2
* DVL1/DVL3/DVL2 -| GSK3B
* GSK3B -| CTNNB1
* CTNNB1 -> TCF7 group (TCF7, TCF7L1, TCF7L2, LEF1)

Genes
* WNT2B (102738250): protein Wnt-2b [K00182]
* WNT2 (102738348): protein Wnt-2 [K00182]
* WNT3 (102726133): proto-oncogene Wnt-3 [K00312]
* WNT3A (102731293): protein Wnt-3a [K00312]
* WNT4 (102747510): protein Wnt-4 [K00408]
* WNT5A (102726812): protein Wnt-5a isoform X2 [K00444]
* WNT5B (102736290): protein Wnt-5b [K00444]
* WNT6 (102749681): protein Wnt-6 isoform X1 [K00445]
* WNT7A (102732238): protein Wnt-7a-like [K00572]
* WNT7B (102739552): protein Wnt-7b [K00572]
* WNT8A (102729143): protein Wnt-8a [K00714]
* WNT8B (102738659): protein Wnt-8b [K00714]
* WNT9B (102751255): protein Wnt-9b [K01064]
* WNT10A (102726929): protein Wnt-10a [K01357]
* WNT10B (102740881): protein Wnt-10b [K01357]
* WNT11 (102733699): protein Wnt-11 [K01384]
* WNT16 (102726484): protein Wnt-16 [K01558]
* APC (102731320): adenomatous polyposis coli protein isoform X1 [K02085]
* APC2 (102733516): adenomatous polyposis coli protein 2 [K02085]
* CTNNB1 (102750710): catenin beta 1 [K02105]
* AXIN1 (102732857): axin-1 isoform X1 [K02157]
* BAX (102729504): apoptosis regulator BAX-like isoform X1 [K02159]
* FZD2 (102729642): frizzled-2 [K02235]
* FZD3 (102743290): frizzled-3 [K02329]
* DVL1 (102726086): segment polarity protein dishevelled homolog DVL-1 isoform X1 [K02353]
* DVL3 (102730962): segment polarity protein dishevelled homolog DVL-3 isoform X2 [K02353]
* DVL2 (102736689): segment polarity protein dishevelled homolog DVL-2 isoform X1 [K02353]
* FZD4 (102743445): frizzled-4 [K02354]
* FZD8 (102727415): LOW QUALITY PROTEIN: frizzled-8 [K02375]
* FZD5 (102751215): frizzled-5 [K02375]
* FZD6 (102731813): frizzled-6 [K02376]
* FZD1 (102726140): frizzled-1 [K02432]
* FZD7 (102739492): frizzled-7 [K02432]
* TCF7 (102733939): transcription factor 7 isoform X1 [K02620]
* FZD9 (102744247): frizzled-9 [K02842]
* FZD10 (102744652): frizzled-10 [K02842]
* GSK3B (102742516): glycogen synthase kinase-3 beta isoform X1 [K03083; EC 2.7.11.26]
* WNT1 (102730706): proto-oncogene Wnt-1 [K03209]
* POLK (102728319): DNA polymerase kappa [K03511; EC 2.7.7.7]
* AXIN2 (102731641): axin-2 isoform X1 [K04385]
* GADD45G (102734323): growth arrest and DNA damage-inducible protein GADD45 gamma [K04402]
* GADD45A (102739495): growth arrest and DNA damage-inducible protein GADD45 alpha [K04402]
* GADD45B (102748139): growth arrest and DNA damage-inducible protein GADD45 beta [K04402]
* TP53 (102726420): cellular tumor antigen p53 [K04451]
* TCF7L1 (102731685): transcription factor 7-like 1 isoform X2 [K04490]
* TCF7L2 (102745990): transcription factor 7-like 2 isoform X1 [K04491]
* LEF1 (102737827): lymphoid enhancer-binding factor 1 isoform X2 [K04492]
* BMP4 (102740547): bone morphogenetic protein 4 isoform X2 [K04662]
* PTCH1 (102738196): patched 1 [K06225]
* SMO (102747533): smoothened [K06226]
* SUFU (102747152): suppressor of fused [K06229]
* GLI3 (102741243): zinc finger protein GLI3 [K06230]
* HHIP (102731196): hedgehog interacting protein [K06231]
* CDKN1A (102737261): cyclin-dependent kinase inhibitor 1 [K06625]
* DDB2 (102739956): DNA damage-binding protein 2 isoform X1 [K10140]
* PTCH2 (102744380): patched 2 [K11101]
* SHH (102747361): sonic hedgehog protein [K11988]
* BAK1 (102731986): bcl-2 homologous antagonist/killer [K14021]
* GLI1 (102749674): zinc finger protein GLI1 [K16797]
* BMP2 (102731853): bone morphogenetic protein 2 [K21283]

Name of this pathway: Basal cell carcinoma - Leptonychotes weddellii (Weddell seal)
KEGG pathway lww05217
Class: Human Diseases > Cancer: specific types
